Glycerol degradation via glycerol kinase pathway in Candida albicans WO-1

Class: Polyol metabolism. Proteins placed by automatic annotation (unreviewed entries).

Other members. Genes: CAWG_01854 (C4YLY2)
